Organism: Thellungiella parvula
Source: TparvulaCyc enzyme list, placed on PMN pathways by enzyme name (computationally predicted pathway/genome database)

Reaction steps:
1. H+ + 2 pyruvate => (S)-2-acetolactate + CO2 (EC 2.2.1.6)
   enzyme: acetolactate synthase, encoded by TP6G27870, TP4G14130, TP5G13420
2. (S)-2-acetolactate + NADPH + H+ => (2R)-2,3-dihydroxy-3-methylbutanoate + NADP+ (EC 1.1.1.86)
   enzyme: (2R)-2,3-dihydroxy-3-methylbutanoate:NADP+ oxidoreductase (isomerizing), encoded by TP5G04260
3. (2R)-2,3-dihydroxy-3-methylbutanoate => 3-methyl-2-oxobutanoate + H2O (EC 4.2.1.9)
   enzyme: 2,3-dihydroxy-isovalerate dehydratase, encoded by TP3G22010
4. L-glutamate + 3-methyl-2-oxobutanoate <=> L-valine + 2-oxoglutarate (EC 2.6.1.42)
   no enzyme is linked to this step in the database
5. L-threonine => (Z)-2-aminobutenoate + H2O
   enzyme: threonine deaminase, encoded by TP3G08360
6. (Z)-2-aminobutenoate => 2-iminobutanoate (spontaneous)
7. 2-iminobutanoate + H2O => 2-oxobutanoate + ammonium (EC 3.5.99.10; spontaneous)
   follows step 5
8. H+ + pyruvate + 2-oxobutanoate => (S)-2-aceto-2-hydroxybutanoate + CO2 (EC 2.2.1.6)
   no enzyme is linked to this step in the database
   follows step 5
9. H+ + (S)-2-aceto-2-hydroxybutanoate + NADPH => (R)-2,3-dihydroxy-3-methylpentanoate + NADP+ (EC 1.1.1.86)
   no enzyme is linked to this step in the database
10. (R)-2,3-dihydroxy-3-methylpentanoate => (3S)-3-methyl-2-oxopentanoate + H2O (EC 4.2.1.9)
   no enzyme is linked to this step in the database
11. L-glutamate + (3S)-3-methyl-2-oxopentanoate => L-isoleucine + 2-oxoglutarate (EC 2.6.1.42)
   no enzyme is linked to this step in the database

Genes (6): TP6G27870, TP4G14130, TP5G13420, TP5G04260, TP3G22010, TP3G08360

Pathway name: superpathway of isoleucine and valine biosynthesis

Identifier: ILE-VAL-PWY
Pathway class: Amino acid families
Sub-pathways: L-isoleucine biosynthesis I (from threonine); L-valine biosynthesis
Evidence in the reference record: computational
